Organism: Colletotrichum orchidophilum. Proteins placed by automatic annotation (unreviewed entries).

Sub-pathway: 2-hydroxy-3-oxobutyl phosphate from D-ribulose 5-phosphate
Step 1 of 1: 3,4-dihydroxy-2-butanone-4-phosphate synthase (EC 4.1.99.12). Genes: CORC01_13760 (A0A1G4APB5)
  D-ribulose 5-phosphate = (2S)-2-hydroxy-3-oxobutyl phosphate + formate + H(+) [RHEA:18457]

Sub-pathway: riboflavin from 2-hydroxy-3-oxobutyl phosphate and 5-amino-6-(D-ribitylamino)uracil
Step 1 of 2: 6,7-dimethyl-8-ribityllumazine synthase (EC 2.5.1.78). Genes: CORC01_03663 (A0A1G4BIG3)
  (2S)-2-hydroxy-3-oxobutyl phosphate + 5-amino-6-(D-ribitylamino)uracil = 6,7-dimethyl-8-(1-D-ribityl)lumazine + phosphate + 2 H2O + H(+) [RHEA:26152]

Not placed at a step:
Member: 2,5-diamino-6-(ribosylamino)-4(3H)-pyrimidinone 5'-phosphate reductase (EC 1.1.1.302). Genes: CORC01_10392 (A0A1G4AZ25)
  2,5-diamino-6-(1-D-ribitylamino)pyrimidin-4(3H)-one 5'-phosphate + NADP(+) = 2,5-diamino-6-(1-D-ribosylamino)pyrimidin-4(3H)-one 5'-phosphate + NADPH + H(+) [RHEA:27278]
  2,5-diamino-6-(1-D-ribitylamino)pyrimidin-4(3H)-one 5'-phosphate + NAD(+) = 2,5-diamino-6-(1-D-ribosylamino)pyrimidin-4(3H)-one 5'-phosphate + NADH + H(+) [RHEA:27274]

Pathway: riboflavin biosynthesis (cofactor biosynthesis) in Colletotrichum orchidophilum.
